# RNA biosynthesis > transcriptional regulation > B3  transcription factor superfamily

Organism: Arabidopsis thaliana
Source: MapMan bin assignment (PLAZA 5.0)

RNA biosynthesis > transcriptional regulation > B3  transcription factor superfamily > transcription factor (ARF) (23):
- ARF1
- ARF10 (auxin response factor 10)
- ARF11 (auxin response factor 11)
- ARF12 (auxin response factor 12)
- ARF13 (AUXIN RESPONSE FACTOR 13)
- ARF14 (auxin response factor 14)
- ARF15 (auxin response factor 15)
- ARF16 (auxin response factor 16)
- ARF17 (auxin response factor 17)
- ARF18 (auxin response factor 18)
- ARF19 (auxin response factor 19)
- ARF2 (auxin response factor 2)
- ARF20 (auxin response factor 20)
- ARF21 (auxin response factor 21)
- ARF22 (auxin response factor 22)
- ARF23 (auxin response factor 23)
- ARF4 (auxin response factor 4)
- ARF6 (auxin response factor 6)
- ARF8 (auxin response factor 8)
- ARF9 (auxin response factor 9)
- ETT (Transcriptional factor B3 family protein / auxin-responsive factor AUX/IAA-like protein)
- MP (Transcriptional factor B3 family protein / auxin-responsive factor AUX/IAA-like protein)
- NPH4 (Transcriptional factor B3 family protein / auxin-responsive factor AUX/IAA-like protein)

RNA biosynthesis > transcriptional regulation > B3  transcription factor superfamily > transcription factor (REM) (85):
AT1G05615, AT1G05920, AT1G05930, AT1G08985, AT1G10455, AT1G16640, AT1G20600, AT1G26680, AT1G32030, AT1G43171, AT1G49475, AT1G50190, AT1G50220, AT1G51970, AT1G78635, AT1G78640, AT2G13985, AT2G16210, AT2G18810, AT2G21920, AT2G24645, AT2G24650, AT2G24670, AT2G24680, AT2G24681,
AT2G24690, AT2G24696, AT2G24700, AT2G27410, AT2G31420, AT2G31460, AT2G31720, AT2G32645, AT2G32905, AT2G33720, AT2G35310, AT3G06160, AT3G06220, AT3G18960, AT3G19184, AT3G24850, AT3G28853, AT3G46770, AT3G49610, AT3G53310, AT4G01580, AT4G02870, AT4G03160, AT4G03170, AT4G05630,
AT4G12617, AT4G31615, AT4G31620, AT4G31630, AT4G31640, AT4G31650, AT4G31660, AT4G31680, AT4G31690, AT4G33280, AT4G34400, AT5G09780, AT5G18090, AT5G24050, AT5G25470, AT5G25475, AT5G26805, AT5G32460, AT5G38490, AT5G38500, AT5G42700, AT5G46915, AT5G54067, AT5G57720, AT5G58280,
AT5G60130, AT5G60140, AT5G60142, AT5G66980, MEE45, REM1, REM22, RTV1, VDD, VRN1

RNA biosynthesis > transcriptional regulation > B3  transcription factor superfamily > transcription factor (RAV/NGATHA) (13):
ABS2, AT1G50680, AT1G51120, AT3G11580, DPA4, EDF3, NGA1, NGA2, NGA3, NGA4, RAV1, RAV2, TEM1

RNA biosynthesis > transcriptional regulation > B3  transcription factor superfamily > transcription factor (LAV-VAL) (3):
- HSI2 (B3 domain-containing transcription repressor VAL1)
- VAL3 (VP1/ABI3-like 3)
- HSL1

RNA biosynthesis > transcriptional regulation > B3  transcription factor superfamily > transcription factor (LAV-ABI3) (3):
FUS3, ABI3, LEC2

Identifier: 15.5.5
Parent bin: RNA biosynthesis > transcriptional regulation
Child terms with annotated genes: RNA biosynthesis > transcriptional regulation > B3  transcription factor superfamily > transcription factor (ARF) (23); RNA biosynthesis > transcriptional regulation > B3  transcription factor superfamily > transcription factor (REM) (85); RNA biosynthesis > transcriptional regulation > B3  transcription factor superfamily > transcription factor (RAV/NGATHA) (13); RNA biosynthesis > transcriptional regulation > B3  transcription factor superfamily > transcription factor (LAV-VAL) (3); RNA biosynthesis > transcriptional regulation > B3  transcription factor superfamily > transcription factor (LAV-ABI3) (3)
